Pathway: Inositol phosphate metabolism - Cylindrospermopsis raciborskii
KEGG pathway crk00562
Organism: Cylindrospermopsis raciborskii (Prokaryotes > Bacteria > Cyanobacteriota > Cylindrospermopsis)
Projected from a reference pathway through KEGG orthologs, so not all of it need apply to this organism.
Class: Metabolism > Carbohydrate metabolism

[Reactions]
  1D-myo-Inositol 3-phosphate => myo-Inositol. 1D-myo-Inositol 3-phosphate + H2O <=> myo-Inositol + Orthophosphate (R01187, EC 3.1.3.25). Catalysed by myo-inositol-1(or 4)-monophosphatase: L3I90_03880, L3I90_15955.
  Inositol 1-phosphate => myo-Inositol. Inositol 1-phosphate + H2O <=> myo-Inositol + Orthophosphate (R01185, EC 3.1.3.25). Catalysed by myo-inositol-1(or 4)-monophosphatase: L3I90_03880, L3I90_15955.
  2,4,6/3,5-Pentahydroxycyclohexanone <=> 3D-3,5/4-Trihydroxycyclohexane-1,2-dione. 2,4,6/3,5-Pentahydroxycyclohexanone <=> 3D-3,5/4-Trihydroxycyclohexane-1,2-dione + H2O (R02782, EC 4.2.1.44). Catalysed by inosose dehydratase: iolE (L3I90_01085).
  Glycerone phosphate => D-Glyceraldehyde 3-phosphate. D-Glyceraldehyde 3-phosphate <=> Glycerone phosphate (R01015, EC 5.3.1.1). Catalysed by triosephosphate isomerase (TIM): tpiA (L3I90_07330).
  myo-Inositol 4-phosphate => myo-Inositol. myo-Inositol 4-phosphate + H2O <=> myo-Inositol + Orthophosphate (R01186, EC 3.1.3.25). Catalysed by myo-inositol-1(or 4)-monophosphatase: L3I90_03880, L3I90_15955.
  Phytic acid => D-myo-Inositol 1,2,4,5,6-pentakisphosphate. Phytic acid + H2O <=> D-myo-Inositol 1,2,4,5,6-pentakisphosphate + Orthophosphate (R03371, EC 3.1.3.8). Catalysed by 3-phytase: L3I90_14985.
